# Glycerophospholipid metabolism - Aerococcus urinae
KEGG pathway aun00564
Organism: Aerococcus urinae (Prokaryotes > Bacteria > Bacilli > Aerococcus)
Genes are placed on KEGG's reference pathway by orthology. The organism may not use every step.
Only part of this genome's gene assignments is listed here.
Class: Metabolism > Lipid metabolism

[Reactions]
  Phosphatidate => CDP-diacylglycerol. CTP + Phosphatidate <=> Diphosphate + CDP-diacylglycerol (R01799, EC 2.7.7.41). Catalysed by phosphatidate cytidylyltransferase: AWM73_04150.
  sn-Glycero-3-phosphocholine => sn-Glycerol 3-phosphate + Choline. sn-Glycero-3-phosphocholine + H2O <=> Choline + sn-Glycerol 3-phosphate (R01030, EC 3.1.4.46). Catalysed by glycerophosphoryl diester phosphodiesterase: AWM73_07460.
  sn-Glycerol 3-phosphate <=> Glycerone phosphate. sn-Glycerol 3-phosphate + NAD+ <=> Glycerone phosphate + NADH + H+ (R00842, EC 1.1.1.94). Catalysed by glycerol-3-phosphate dehydrogenase (NAD(P)+): AWM73_07750.
  1-Acyl-sn-glycerol 3-phosphate => Phosphatidate. Phosphatidate + CoA <=> 1-Acyl-sn-glycerol 3-phosphate + Acyl-CoA (R02241, EC 2.3.1.51). Catalysed by 1-acyl-sn-glycerol-3-phosphate acyltransferase: AWM73_04040.
  sn-Glycerol 3-phosphate <=> Glycerone phosphate. sn-Glycerol 3-phosphate + NADP+ <=> Glycerone phosphate + NADPH + H+ (R00844, EC 1.1.1.94). Catalysed by glycerol-3-phosphate dehydrogenase (NAD(P)+): AWM73_07750.
  sn-Glycerol 3-phosphate <=> Glycerone phosphate. sn-Glycerol 3-phosphate + Oxygen <=> Glycerone phosphate + Hydrogen peroxide (R00846, EC 1.1.3.21). Catalysed by alpha-glycerophosphate oxidase: AWM73_04975.
  sn-Glycerol 3-phosphate => 1-Acyl-sn-glycerol 3-phosphate. Acyl phosphate + sn-Glycerol 3-phosphate <=> 1-Acyl-sn-glycerol 3-phosphate + Orthophosphate (R12241, EC 2.3.1.275). Catalysed by acyl phosphate:glycerol-3-phosphate acyltransferase: AWM73_04355.
  sn-Glycero-3-phosphoethanolamine => Ethanolamine + sn-Glycerol 3-phosphate. sn-Glycero-3-phosphoethanolamine + H2O <=> Ethanolamine + sn-Glycerol 3-phosphate (R01470, EC 3.1.4.46). Catalysed by glycerophosphoryl diester phosphodiesterase: AWM73_07460.
  CDP-diacylglycerol => Phosphatidylglycerophosphate. CDP-diacylglycerol + sn-Glycerol 3-phosphate <=> CMP + Phosphatidylglycerophosphate (R01801, EC 2.7.8.5). Catalysed by CDP-diacylglycerol---glycerol-3-phosphate 3-phosphatidyltransferase: AWM73_02960.
  Phosphatidylglycerophosphate => Phosphatidylglycerol. Phosphatidylglycerophosphate + H2O <=> Phosphatidylglycerol + Orthophosphate (R02029, EC 3.1.3.27). Catalysed by phosphatidylglycerophosphatase: AWM73_02750.
  Phosphatidylglycerol => Cardiolipin. 2 Phosphatidylglycerol <=> Cardiolipin + Glycerol (R07390, EC 2.7.8.-). Catalysed by cardiolipin synthase A/B: AWM73_02090.
